N-acetylmuramate degradation in Segatella salivae DSM 15606

Class: Amino-sugar metabolism. Proteins placed by automatic annotation (unreviewed entries).

Member: N-acetylmuramic acid 6-phosphate etherase (EC 4.2.1.126). Genes: murQ (HMPREF9420_0966, E6MN98)
  N-acetyl-D-muramate 6-phosphate + H2O = N-acetyl-D-glucosamine 6-phosphate + (R)-lactate [RHEA:26410]
